Coenzyme A biosynthesis in Hymenobacter setariae

Class: Cofactor biosynthesis. Proteins placed by automatic annotation (unreviewed entries).

Sub-pathway: CoA from (R)-pantothenate
Step 1 of 5: pantothenate kinase (EC 2.7.1.33). Genes: coaX (FNT36_07210, A0A558BXJ2)
  (R)-pantothenate + ATP = (R)-4'-phosphopantothenate + ADP + H(+) [RHEA:16373]
Step 4 of 5: pantetheine-phosphate adenylyltransferase (EC 2.7.7.3). Genes: coaD (FNT36_02070, A0A558C262)
  (R)-4'-phosphopantetheine + ATP + H(+) = 3'-dephospho-CoA + diphosphate [RHEA:19801]
Step 5 of 5: dephospho-CoA kinase (EC 2.7.1.24). Genes: coaE (FNT36_08070, A0A558BXZ5)
  3'-dephospho-CoA + ATP = ADP + CoA + H(+) [RHEA:18245]
